# Acarbose and validamycin biosynthesis - Microbacterium phoenicis
KEGG pathway mphb00525
Organism: Microbacterium phoenicis (Prokaryotes > Bacteria > Actinomycetota > Microbacterium)
Projected from a reference pathway through KEGG orthologs, so not all of it need apply to this organism.
Only part of this genome's gene assignments is listed here.
Class: Metabolism > Biosynthesis of other secondary metabolites

[Reactions]
  dTDP-glucose => dTDP-4-oxo-6-deoxy-D-glucose. dTDP-glucose <=> dTDP-4-oxo-6-deoxy-D-glucose + H2O (R06513, EC 4.2.1.46). Catalysed by dTDP-glucose 4,6-dehydratase: rfbB (ABCU91_00140).
